A KEGG organism pathway
Organism: Arcobacter iocasae (Prokaryotes > Bacteria > Campylobacterota > Arcobacter)
Projected from a reference pathway through KEGG orthologs, so not all of it need apply to this organism.
Only part of this genome's gene assignments is listed here.

[Reactions]
  sn-Glycerol 3-phosphate => 1-Acyl-sn-glycerol 3-phosphate. Acyl phosphate + sn-Glycerol 3-phosphate <=> 1-Acyl-sn-glycerol 3-phosphate + Orthophosphate (R12241, EC 2.3.1.275). Catalysed by acyl phosphate:glycerol-3-phosphate acyltransferase: plsY (LXN10_08925).
  Ethanolamine <=> Acetaldehyde. Ethanolamine <=> Acetaldehyde + Ammonia (R00749, EC 4.3.1.7). Catalysed by ethanolamine ammonia-lyase small subunit: eutC (LXN10_10050).
  CDP-diacylglycerol => Phosphatidylglycerophosphate. CDP-diacylglycerol + sn-Glycerol 3-phosphate <=> CMP + Phosphatidylglycerophosphate (R01801, EC 2.7.8.5). Catalysed by CDP-diacylglycerol---glycerol-3-phosphate 3-phosphatidyltransferase: pgsA (LXN10_01330).
  Phosphatidylglycerophosphate => Phosphatidylglycerol. Phosphatidylglycerophosphate + H2O <=> Phosphatidylglycerol + Orthophosphate (R02029, EC 3.1.3.27). Catalysed by phosphatidylglycerophosphatase A: LXN10_07825.

Name of this pathway: Glycerophospholipid metabolism - Arcobacter iocasae
KEGG pathway aie00564
Class: Metabolism > Lipid metabolism
